Pathway: Valine, leucine and isoleucine biosynthesis - Streptomyces tabacisoli
KEGG pathway stac00290
Organism: Streptomyces tabacisoli (Prokaryotes > Bacteria > Actinomycetota > Streptomyces)
Derived from the reference map by orthology, which does not show that the pathway is active here.
Only part of this genome's gene assignments is listed here.
Class: Metabolism > Amino acid metabolism

## Valine/isoleucine biosynthesis, pyruvate => valine / 2-oxobutanoate => isoleucine (module M00019, complete in this genome)
(1) Pyruvate => (S)-2-Acetolactate. (S)-2-Acetolactate + CO2 <=> 2 Pyruvate (R00226, EC 2.2.1.6). Catalysed by acetolactate synthase I/III small subunit: ilvN (ABII15_27065).
(2) (S)-2-Acetolactate <=> 3-Hydroxy-3-methyl-2-oxobutanoic acid (R05071, EC 1.1.1.86). Catalysed by ketol-acid reductoisomerase: ilvC (ABII15_27070).
(3) 3-Hydroxy-3-methyl-2-oxobutanoic acid <=> (R)-2,3-Dihydroxy-3-methylbutanoate. (R)-2,3-Dihydroxy-3-methylbutanoate + NADP+ <=> 3-Hydroxy-3-methyl-2-oxobutanoic acid + NADPH + H+ (R04440, EC 1.1.1.86). Catalysed by ketol-acid reductoisomerase: ilvC.
* Alternative to steps 2-3: (S)-2-Acetolactate => (R)-2,3-Dihydroxy-3-methylbutanoate. (R)-2,3-Dihydroxy-3-methylbutanoate + NADP+ <=> (S)-2-Acetolactate + NADPH + H+ (R04439, EC 1.1.1.86). Catalysed by ketol-acid reductoisomerase: ilvC.
(4) (R)-2,3-Dihydroxy-3-methylbutanoate => 3-Methyl-2-oxobutanoic acid. (R)-2,3-Dihydroxy-3-methylbutanoate <=> 3-Methyl-2-oxobutanoic acid + H2O (R04441, EC 4.2.1.9). Catalysed by dihydroxy-acid dehydratase: ilvD (ABII15_17120).
(5) 3-Methyl-2-oxobutanoic acid => L-Valine. Reaction R01214.
(6) New starting compound: 2-Oxobutanoate => (S)-2-Aceto-2-hydroxybutanoate. Pyruvate + 2-Oxobutanoate <=> (S)-2-Aceto-2-hydroxybutanoate + CO2 (R08648, EC 2.2.1.6). Catalysed by acetolactate synthase I/III small subunit: ilvN.
(7) (S)-2-Aceto-2-hydroxybutanoate <=> (R)-3-Hydroxy-3-methyl-2-oxopentanoate (R05069, EC 1.1.1.86). Catalysed by ketol-acid reductoisomerase: ilvC.
(8) (R)-3-Hydroxy-3-methyl-2-oxopentanoate <=> (R)-2,3-Dihydroxy-3-methylpentanoate. (R)-2,3-Dihydroxy-3-methylpentanoate + NADP+ <=> (R)-3-Hydroxy-3-methyl-2-oxopentanoate + NADPH + H+ (R05068, EC 1.1.1.86). Catalysed by ketol-acid reductoisomerase: ilvC.
(9) (R)-2,3-Dihydroxy-3-methylpentanoate => (S)-3-Methyl-2-oxopentanoic acid. (R)-2,3-Dihydroxy-3-methylpentanoate <=> (S)-3-Methyl-2-oxopentanoic acid + H2O (R05070, EC 4.2.1.9). Catalysed by dihydroxy-acid dehydratase: ilvD.
(10) (S)-3-Methyl-2-oxopentanoic acid => L-Isoleucine. Reaction R02199.

## Leucine biosynthesis, 2-oxoisovalerate => 2-oxoisocaproate (module M00432, complete in this genome)
(1) 3-Methyl-2-oxobutanoic acid + Acetyl-CoA => alpha-Isopropylmalate. alpha-Isopropylmalate + CoA <=> Acetyl-CoA + 3-Methyl-2-oxobutanoic acid + H2O (R01213, EC 2.3.3.13). Catalysed by 2-isopropylmalate synthase: leuA (ABII15_13015), leuA (ABII15_26810), cimA (ABII15_27210).
(2) alpha-Isopropylmalate <=> (2R,3S)-3-Isopropylmalate. alpha-Isopropylmalate <=> 2-Isopropylmaleate + H2O (R03968, EC 4.2.1.33). Catalysed by 3-isopropylmalate/(R)-2-methylmalate dehydratase large subunit: leuC (ABII15_27410); 3-isopropylmalate/(R)-2-methylmalate dehydratase small subunit: leuD (ABII15_27415). Then: (2R,3S)-3-Isopropylmalate <=> 2-Isopropylmaleate + H2O (R04001, EC 4.2.1.33). Catalysed by 3-isopropylmalate/(R)-2-methylmalate dehydratase large subunit: leuC; 3-isopropylmalate/(R)-2-methylmalate dehydratase small subunit: leuD.
(3) (2R,3S)-3-Isopropylmalate => 4-Methyl-2-oxopentanoate. (2R,3S)-3-Isopropylmalate + NAD+ <=> (2S)-2-Isopropyl-3-oxosuccinate + NADH + H+ (R04426, EC 1.1.1.85). Catalysed by 3-isopropylmalate dehydrogenase: ABII15_27135. Then: 4-Methyl-2-oxopentanoate + CO2 <=> (2S)-2-Isopropyl-3-oxosuccinate (R01652). Non-enzymatic.

## Isoleucine biosynthesis, pyruvate => 2-oxobutanoate (module M00535, partly present)
(1) Pyruvate => (R)-2-Methylmalate. Reaction R07399.
(2) (R)-2-Methylmalate => 2-Methylmaleate. (R)-2-Methylmalate <=> 2-Methylmaleate + H2O (R03896, EC 4.2.1.35). Catalysed by 3-isopropylmalate/(R)-2-methylmalate dehydratase large subunit: leuC; 3-isopropylmalate/(R)-2-methylmalate dehydratase small subunit: leuD.
(3) 2-Methylmaleate => D-erythro-3-Methylmalate. 2-Methylmaleate + H2O <=> D-erythro-3-Methylmalate (R03898, EC 4.2.1.35). Catalysed by 3-isopropylmalate/(R)-2-methylmalate dehydratase large subunit: leuC; 3-isopropylmalate/(R)-2-methylmalate dehydratase small subunit: leuD.
(4) D-erythro-3-Methylmalate => 2-Oxobutanoate. 2-Oxobutanoate + CO2 + NADH + H+ <=> D-erythro-3-Methylmalate + NAD+ (R00994, EC 1.1.1.85). Catalysed by 3-isopropylmalate dehydrogenase: ABII15_27135.

## Further reactions
* L-Threonine => 2-Oxobutanoate. L-Threonine <=> 2-Oxobutanoate + Ammonia (R00996, EC 4.3.1.19). Catalysed by threonine dehydratase: ilvA (ABII15_24465).
* 3-Methyl-2-oxobutanoic acid <=> L-Valine. L-Valine + Pyruvate <=> 3-Methyl-2-oxobutanoic acid + L-Alanine (R01215, EC 2.6.1.66). Catalysed by alanine-synthesizing transaminase: ABII15_30975.

## Modules complete in this genome
* Valine/isoleucine biosynthesis, pyruvate => valine / 2-oxobutanoate => isoleucine (M00019)
* Isoleucine biosynthesis, threonine => 2-oxobutanoate => isoleucine (M00570)
* Leucine biosynthesis, 2-oxoisovalerate => 2-oxoisocaproate (M00432)
